DTTP biosynthesis in Nocardioides seonyuensis

Class: Pyrimidine metabolism. Proteins placed by automatic annotation (unreviewed entries).

Member: thymidylate synthase (EC 2.1.1.45). Genes: thyA (EXE58_15970, A0A4P7IJA8)
  dUMP + (6R)-5,10-methylene-5,6,7,8-tetrahydrofolate = 7,8-dihydrofolate + dTMP [RHEA:12104]
